Protein homeostasis > ubiquitin-proteasome system > membrane-associated protein degradation > CDC48-NPL4-UFD1 chaperone complex
Physcomitrium patens, MapMan bin assignment (PLAZA 5.0)

Identifier: 19.2.4.1
Parent bin: Protein homeostasis > ubiquitin-proteasome system > membrane-associated protein degradation
Child terms with annotated genes: Protein homeostasis > ubiquitin-proteasome system > membrane-associated protein degradation > CDC48-NPL4-UFD1 chaperone complex > platform ATPase component CDC48 (8); Protein homeostasis > ubiquitin-proteasome system > membrane-associated protein degradation > CDC48-NPL4-UFD1 chaperone complex > component UFD1 (1); Protein homeostasis > ubiquitin-proteasome system > membrane-associated protein degradation > CDC48-NPL4-UFD1 chaperone complex > component NPL4 (1)

Protein homeostasis > ubiquitin-proteasome system > membrane-associated protein degradation > CDC48-NPL4-UFD1 chaperone complex > platform ATPase component CDC48 (8):
- LOC112274570 (cell division control protein 48 homolog B)
- LOC112278066 (cell division control protein 48 homolog A)
- LOC112279895 (cell division control protein 48 homolog A)
- LOC112281230 (cell division control protein 48 homolog A)
- LOC112286283 (cell division control protein 48 homolog A)
- LOC112290658 (cell division control protein 48 homolog A)
- LOC112292443 (cell division control protein 48 homolog A)
- LOC112295576 (putative AAA domain-containing protein C16E9.10c)

Protein homeostasis > ubiquitin-proteasome system > membrane-associated protein degradation > CDC48-NPL4-UFD1 chaperone complex > component UFD1 (1):
- LOC112288012 (ubiquitin fusion degradation protein 1 C)

Protein homeostasis > ubiquitin-proteasome system > membrane-associated protein degradation > CDC48-NPL4-UFD1 chaperone complex > component NPL4 (1):
- LOC112281504 (NPL4-like protein A)
